# Terpenoid backbone biosynthesis - Moraxella canis
KEGG pathway mcah00900
Organism: Moraxella canis (Prokaryotes > Bacteria > other Gammaproteobacteria > Moraxella)
Projected from a reference pathway through KEGG orthologs, so not all of it need apply to this organism.
Only part of this genome's gene assignments is listed here.
Class: Metabolism > Metabolism of terpenoids and polyketides

## C5 isoprenoid biosynthesis, non-mevalonate pathway (module M00096, partly present)
Step 1: D-Glyceraldehyde 3-phosphate + Pyruvate <=> 1-Deoxy-D-xylulose 5-phosphate. Pyruvate + D-Glyceraldehyde 3-phosphate <=> 1-Deoxy-D-xylulose 5-phosphate + CO2 (R05636, EC 2.2.1.7). Catalysed by 1-deoxy-D-xylulose-5-phosphate synthase: dxs (U0021_02540).
Step 2: 1-Deoxy-D-xylulose 5-phosphate => 2-C-Methyl-D-erythritol 4-phosphate. 2-C-Methyl-D-erythritol 4-phosphate + NADP+ <=> 1-Deoxy-D-xylulose 5-phosphate + NADPH + H+ (R05688, EC 1.1.1.267). Catalysed by 1-deoxy-D-xylulose-5-phosphate reductoisomerase: dxr (U0021_07830).
Step 3: 2-C-Methyl-D-erythritol 4-phosphate => 4-(Cytidine 5'-diphospho)-2-C-methyl-D-erythritol. 2-C-Methyl-D-erythritol 4-phosphate + CTP <=> 4-(Cytidine 5'-diphospho)-2-C-methyl-D-erythritol + Diphosphate (R05633, EC 2.7.7.60). Catalysed by 2-C-methyl-D-erythritol 4-phosphate cytidylyltransferase: ispD (U0021_01980).
Step 4: 4-(Cytidine 5'-diphospho)-2-C-methyl-D-erythritol => 2-Phospho-4-(cytidine 5'-diphospho)-2-C-methyl-D-erythritol. 4-(Cytidine 5'-diphospho)-2-C-methyl-D-erythritol + ATP <=> 2-Phospho-4-(cytidine 5'-diphospho)-2-C-methyl-D-erythritol + ADP (R05634, EC 2.7.1.148). Catalysed by 4-diphosphocytidyl-2-C-methyl-D-erythritol kinase: ispE (U0021_05955).
Step 5: 2-Phospho-4-(cytidine 5'-diphospho)-2-C-methyl-D-erythritol => 2-C-Methyl-D-erythritol 2,4-cyclodiphosphate. 2-Phospho-4-(cytidine 5'-diphospho)-2-C-methyl-D-erythritol <=> 2-C-Methyl-D-erythritol 2,4-cyclodiphosphate + CMP (R05637, EC 4.6.1.12). Catalysed by 2-C-methyl-D-erythritol 2,4-cyclodiphosphate synthase: ispF (U0021_08050).
Step 6: 2-C-Methyl-D-erythritol 2,4-cyclodiphosphate => 1-Hydroxy-2-methyl-2-butenyl 4-diphosphate. 2-C-Methyl-D-erythritol 2,4-cyclodiphosphate + 2 Reduced ferredoxin <=> 1-Hydroxy-2-methyl-2-butenyl 4-diphosphate + H2O + 2 Oxidized ferredoxin (R08689, EC 1.17.7.1). Catalysed by (E)-4-hydroxy-3-methylbut-2-enyl-diphosphate synthase: ispG (U0021_01310). Alternatively: 1-Hydroxy-2-methyl-2-butenyl 4-diphosphate + H2O + Oxidized flavodoxin <=> 2-C-Methyl-D-erythritol 2,4-cyclodiphosphate + Reduced flavodoxin (R10859, EC 1.17.7.3). Catalysed by (E)-4-hydroxy-3-methylbut-2-enyl-diphosphate synthase: ispG.
Step 7: 1-Hydroxy-2-methyl-2-butenyl 4-diphosphate => Isopentenyl diphosphate. 1-Hydroxy-2-methyl-2-butenyl 4-diphosphate + 2 Reduced ferredoxin + 2 H+ <=> Isopentenyl diphosphate + 2 Oxidized ferredoxin + H2O (R05884, EC 1.17.7.4). Catalysed by 4-hydroxy-3-methylbut-2-en-1-yl diphosphate reductase: ispH (U0021_06805).
Step 8: Isopentenyl diphosphate <=> Dimethylallyl diphosphate. Reaction R01123.

## Further reactions
* Acetyl-CoA <=> Acetoacetyl-CoA. 2 Acetyl-CoA <=> CoA + Acetoacetyl-CoA (R00238, EC 2.3.1.9). Catalysed by acetyl-CoA C-acetyltransferase: U0021_07380, U0021_08815.
* 1-Hydroxy-2-methyl-2-butenyl 4-diphosphate => Dimethylallyl diphosphate. Dimethylallyl diphosphate + 2 Oxidized ferredoxin + H2O <=> 1-Hydroxy-2-methyl-2-butenyl 4-diphosphate + 2 Reduced ferredoxin + 2 H+ (R08210, EC 1.17.7.4). Catalysed by 4-hydroxy-3-methylbut-2-en-1-yl diphosphate reductase: ispH.
* trans,trans-Farnesyl diphosphate => di-trans,poly-cis-Undecaprenyl diphosphate. trans,trans-Farnesyl diphosphate + 8 Isopentenyl diphosphate <=> di-trans,poly-cis-Undecaprenyl diphosphate + 8 Diphosphate (R06447, EC 2.5.1.31). Catalysed by undecaprenyl diphosphate synthase: uppS (U0021_07820).
